A KEGG organism pathway
Organism: Rhizobium esperanzae (Prokaryotes > Bacteria > Alphaproteobacteria > Rhizobium)
Genes are placed on KEGG's reference pathway by orthology. The organism may not use every step.

Reaction sequence 1 (genes listed for only part of it)
(1) L-Glutamate => 4-Aminobutanoate. Reaction R00261. No gene is listed for this step.
(2) 4-Aminobutanoate <=> Succinate semialdehyde. 4-Aminobutanoate + 2-Oxoglutarate <=> Succinate semialdehyde + L-Glutamate (R01648, EC 2.6.1.19). Catalysed by 4-aminobutyrate aminotransferase: gabT (AMJ99_CH00095). Alternatively: 4-Aminobutanoate + Pyruvate <=> Succinate semialdehyde + L-Alanine (R10178, EC 2.6.1.96). Catalysed by 4-aminobutyrate---pyruvate transaminase: AMJ99_CH02274.
(3) Succinate semialdehyde => Succinate. Succinate semialdehyde + NAD+ + H2O <=> Succinate + NADH + H+ (R00713, EC 1.2.1.16). Catalysed by succinate-semialdehyde dehydrogenase / glutarate-semialdehyde dehydrogenase: gabD-1 (AMJ99_CH00094), gabD-2 (AMJ99_PB00127), AMJ99_PA00035, AMJ99_PD00439, AMJ99_CH02276. Alternatively: Succinate semialdehyde + NADP+ + H2O <=> Succinate + NADPH + H+ (R00714, EC 1.2.1.16, 1.2.1.79). Catalysed by succinate-semialdehyde dehydrogenase / glutarate-semialdehyde dehydrogenase: gabD-1, gabD-2, AMJ99_PA00035, AMJ99_PD00439, AMJ99_CH02276.

Further reactions
L-Glutamate <=> Ammonia + 2-Oxoglutarate. L-Glutamate + NAD+ + H2O <=> 2-Oxoglutarate + Ammonia + NADH + H+ (R00243, EC 1.4.1.2). Catalysed by glutamate dehydrogenase: gdhB (AMJ99_CH04389).
L-Glutamate <=> Ammonia + 2-Oxoglutarate. L-Glutamate + NADP+ + H2O <=> 2-Oxoglutarate + Ammonia + NADPH + H+ (R00248, EC 1.4.1.13). Catalysed by glutamate synthase (NADPH) large chain: gltB (AMJ99_CH03843); glutamate synthase (NADPH) small chain: gltD (AMJ99_CH03842).
L-Glutamine + 2-Oxoglutarate => L-Glutamate. 2 L-Glutamate + NADP+ <=> L-Glutamine + 2-Oxoglutarate + NADPH + H+ (R00114, EC 1.4.1.13). Catalysed by glutamate synthase (NADPH) large chain: gltB; glutamate synthase (NADPH) small chain: gltD.
L-Glutamate => L-Glutamine. ATP + L-Glutamate + Ammonia <=> ADP + Orthophosphate + L-Glutamine (R00253, EC 6.3.1.2). Catalysed by glutamine synthetase: glnA (AMJ99_CH02232), AMJ99_CH00745, AMJ99_CH01432, AMJ99_CH03054, glnII (AMJ99_CH03310).
L-Glutamine => Ammonia + L-Glutamate. L-Glutamine + H2O <=> L-Glutamate + Ammonia (R00256, EC 3.5.1.2, 6.3.5.5). Catalysed by glutaminase: glsA (AMJ99_CH02444); carbamoyl-phosphate synthase large subunit: carB (AMJ99_CH03178); carbamoyl-phosphate synthase small subunit: carA (AMJ99_CH03170); phosphoribosylformylglycinamidine synthase subunit PurQ / glutaminase: purQ (AMJ99_CH02414).
L-Glutamine => Carbamoyl phosphate. 2 ATP + L-Glutamine + HCO3- + H2O <=> 2 ADP + Orthophosphate + L-Glutamate + Carbamoyl phosphate (R00575, EC 6.3.5.5). Catalysed by carbamoyl-phosphate synthase large subunit: carB; carbamoyl-phosphate synthase small subunit: carA.
L-Glutamine => D-Glucosamine 6-phosphate. L-Glutamine + D-Fructose 6-phosphate <=> L-Glutamate + D-Glucosamine 6-phosphate (R00768, EC 2.6.1.16). Catalysed by glutamine---fructose-6-phosphate transaminase (isomerizing): AMJ99_CH04314, glmS (AMJ99_CH02221).
L-Glutamine => 5-Phosphoribosylamine. 5-Phosphoribosylamine + Diphosphate + L-Glutamate <=> L-Glutamine + 5-Phospho-alpha-D-ribose 1-diphosphate + H2O (R01072, EC 2.4.2.14). Catalysed by amidophosphoribosyltransferase: purF (AMJ99_CH01555).
(S)-1-Pyrroline-5-carboxylate <=> L-Glutamate. (S)-1-Pyrroline-5-carboxylate + NAD+ + 2 H2O <=> L-Glutamate + NADH + H+ (R00707, EC 1.2.1.88). Catalysed by RHH-type transcriptional regulator, proline utilization regulon repressor / proline dehydrogenase / delta 1-pyrroline-5-carboxylate dehydrogenase: putA (AMJ99_PD00466).
(S)-1-Pyrroline-5-carboxylate <=> L-Glutamate. (S)-1-Pyrroline-5-carboxylate + NADP+ + 2 H2O <=> L-Glutamate + NADPH + H+ (R00708, EC 1.2.1.88). Catalysed by RHH-type transcriptional regulator, proline utilization regulon repressor / proline dehydrogenase / delta 1-pyrroline-5-carboxylate dehydrogenase: putA.
Pyruvate => L-Alanine. L-Alanine + NAD+ + H2O <=> Pyruvate + Ammonia + NADH + H+ (R00396, EC 1.4.1.1). Catalysed by alanine dehydrogenase: ald (AMJ99_CH01898).
L-Aspartate <=> Oxaloacetate. L-Aspartate + 2-Oxoglutarate <=> Oxaloacetate + L-Glutamate (R00355, EC 2.6.1.1). Catalysed by aspartate aminotransferase: aatA-2 (AMJ99_PA00254), aatA-1 (AMJ99_CH03204), AMJ99_CH02109.
L-Aspartate => Oxaloacetate. L-Aspartate + H2O + Oxygen <=> Oxaloacetate + Ammonia + Hydrogen peroxide (R00357, EC 1.4.3.16). Catalysed by L-aspartate oxidase: nadB (AMJ99_PC00450).
L-Aspartate => Fumarate. L-Aspartate <=> Fumarate + Ammonia (R00490, EC 4.3.1.1). Catalysed by aspartate ammonia-lyase: aspA (AMJ99_PC00369).
L-Aspartate <=> D-Aspartate (R00491, EC 5.1.1.13). Catalysed by aspartate racemase: AMJ99_CH02924.
L-Aspartate => N6-(1,2-Dicarboxyethyl)-AMP. GTP + IMP + L-Aspartate <=> GDP + Orthophosphate + N6-(1,2-Dicarboxyethyl)-AMP (R01135, EC 6.3.4.4). Catalysed by adenylosuccinate synthase: purA (AMJ99_CH03587).
N6-(1,2-Dicarboxyethyl)-AMP => Fumarate. N6-(1,2-Dicarboxyethyl)-AMP <=> Fumarate + AMP (R01083, EC 4.3.2.2). Catalysed by adenylosuccinate lyase: purB (AMJ99_CH02405).
L-Aspartate => N-Carbamoyl-L-aspartate. Carbamoyl phosphate + L-Aspartate <=> Orthophosphate + N-Carbamoyl-L-aspartate (R01397, EC 2.1.3.2). Catalysed by aspartate carbamoyltransferase catalytic subunit: pyrB (AMJ99_CH01751).
L-Aspartate => N-(L-Arginino)succinate. ATP + L-Citrulline + L-Aspartate <=> AMP + Diphosphate + N-(L-Arginino)succinate (R01954, EC 6.3.4.5). Catalysed by argininosuccinate synthase: argG-2 (AMJ99_CH04200), argG-1 (AMJ99_CH02744).
N-(L-Arginino)succinate => Fumarate. N-(L-Arginino)succinate <=> Fumarate + L-Arginine (R01086, EC 4.3.2.1). Catalysed by argininosuccinate lyase: argH (AMJ99_CH04070).

Name of this pathway: Alanine, aspartate and glutamate metabolism - Rhizobium esperanzae
KEGG pathway rez00250
Class: Metabolism > Amino acid metabolism
